Protoheme biosynthesis in Leifsonia aquatica

Class: Porphyrin-containing compound metabolism. Proteins placed by automatic annotation (unreviewed entries).

Member: coproporphyrinogen III oxidase (coproporphyrin-forming) (EC 1.3.3.15). Genes: FHX33_002170 (A0A7W4UWH8)
  coproporphyrinogen III + 3 O2 = coproporphyrin III + 3 H2O2 [RHEA:43436]
Member: coproporphyrin ferrochelatase (EC 4.99.1.9). Genes: cpfC (FHX33_002165, A0A7W4YJF0)
  Fe-coproporphyrin III + 2 H(+) = coproporphyrin III + Fe(2+) [RHEA:49572]
